# O-Antigen nucleotide sugar biosynthesis - Mannheimia glucosida
KEGG pathway mglu00541
Organism: Mannheimia glucosida (Prokaryotes > Bacteria > other Gammaproteobacteria > Mannheimia)
Genes are placed on KEGG's reference pathway by orthology. The organism may not use every step.
Only part of this genome's gene assignments is listed here.
Class: Metabolism > Glycan biosynthesis and metabolism

CMP-KDO biosynthesis, ribulose-5P => CMP-KDO (module M00063, partly present):
(1) D-Ribulose 5-phosphate <=> D-Arabinose 5-phosphate. Reaction R01530.
(2) D-Arabinose 5-phosphate => 3-Deoxy-D-manno-octulosonate 8-phosphate. Reaction R03254.
(3) 3-Deoxy-D-manno-octulosonate 8-phosphate => 3-Deoxy-D-manno-octulosonate. 3-Deoxy-D-manno-octulosonate 8-phosphate + H2O <=> 3-Deoxy-D-manno-octulosonate + Orthophosphate (R03350, EC 3.1.3.45). Catalysed by 3-deoxy-D-manno-octulosonate 8-phosphate phosphatase (KDO 8-P phosphatase): ACJ7Z2_00685.
(4) 3-Deoxy-D-manno-octulosonate => CMP-3-deoxy-D-manno-octulosonate. CTP + 3-Deoxy-D-manno-octulosonate <=> Diphosphate + CMP-3-deoxy-D-manno-octulosonate (R03351, EC 2.7.7.38). Catalysed by 3-deoxy-manno-octulosonate cytidylyltransferase (CMP-KDO synthetase): kdsB (ACJ7Z2_10850).

Further reactions:
Sedoheptulose 7-phosphate <=> D-glycero-beta-D-manno-Heptose 7-phosphate (R05645, EC 5.3.1.28). Catalysed by D-sedoheptulose 7-phosphate isomerase: lpcA (ACJ7Z2_08730).
ADP-D-glycero-beta-D-manno-heptose <=> ADP-L-glycero-beta-D-manno-heptose (R05176, EC 5.1.3.20). Catalysed by ADP-L-glycero-D-manno-heptose 6-epimerase: rfaD (ACJ7Z2_01740).
Sedoheptulose 7-phosphate <=> D-glycero-alpha-D-manno-Heptose 7-phosphate (R09769, EC 5.3.1.28). Catalysed by D-sedoheptulose 7-phosphate isomerase: lpcA.
N-Acetylneuraminate => N-Acetyl-D-mannosamine. N-Acetylneuraminate <=> N-Acetyl-D-mannosamine + Pyruvate (R01811, EC 4.1.3.3). Catalysed by N-acetylneuraminate lyase: nanA (ACJ7Z2_02700).
N-Acetyl-alpha-D-glucosamine 1-phosphate => UDP-N-acetyl-alpha-D-glucosamine. UTP + N-Acetyl-alpha-D-glucosamine 1-phosphate <=> Diphosphate + UDP-N-acetyl-alpha-D-glucosamine (R00416, EC 2.7.7.23). Catalysed by bifunctional UDP-N-acetylglucosamine pyrophosphorylase / glucosamine-1-phosphate N-acetyltransferase: glmU (ACJ7Z2_07560).

Modules complete in this genome:
ADP-LDmanHep biosynthesis, sedoheptulose-7P => ADP-LDmanHep (M00064)
